1,4-dihydroxy-2-naphthoate biosynthesis in Myxococcus llanfairpwllgwyngyllgogerychwyrndrobwllllantysiliogogogochensis

Class: Quinol/quinone metabolism. Proteins placed by automatic annotation (unreviewed entries).

Sub-pathway: 1,4-dihydroxy-2-naphthoate from chorismate
Step 2 of 7: 2-succinyl-5-enolpyruvyl-6-hydroxy-3-cyclohexene-1-carboxylic-acid synthase (EC 2.2.1.9). Genes: menD (FJV41_29360, A0A540WTV2)
  isochorismate + 2-oxoglutarate + H(+) = 5-enolpyruvoyl-6-hydroxy-2-succinyl-cyclohex-3-ene-1-carboxylate + CO2 [RHEA:25593]
Step 3 of 7: 2-succinyl-6-hydroxy-2,4-cyclohexadiene-1-carboxylate synthase (EC 4.2.99.20). Genes: menH (FJV41_29365, A0A540WTM3)
  5-enolpyruvoyl-6-hydroxy-2-succinyl-cyclohex-3-ene-1-carboxylate = (1R,6R)-6-hydroxy-2-succinyl-cyclohexa-2,4-diene-1-carboxylate + pyruvate [RHEA:25597]
Step 4 of 7: o-succinylbenzoate synthase (EC 4.2.1.113). Genes: menC (FJV41_29375, A0A540WTL3)
  (1R,6R)-6-hydroxy-2-succinyl-cyclohexa-2,4-diene-1-carboxylate = 2-succinylbenzoate + H2O [RHEA:10196]
Step 5 of 7: o-succinylbenzoate--CoA ligase (EC 6.2.1.26). Genes: menE (FJV41_29380, A0A540WTU2)
  2-succinylbenzoate + ATP + CoA = 2-succinylbenzoyl-CoA + AMP + diphosphate [RHEA:17009]
Step 6 of 7: 1,4-dihydroxy-2-naphthoyl-CoA synthase (EC 4.1.3.36). Genes: menB (FJV41_38765, A0A540WNI5)
  2-succinylbenzoyl-CoA + H(+) = 1,4-dihydroxy-2-naphthoyl-CoA + H2O [RHEA:26562]
